Pathway: isobutyryl-CoA dehydrogenase deficiency pathway
Species: Mus musculus
Database: Rat Genome Database Pathway Ontology annotations
Description: A condition resulting from impaired amino acid metabolism.
Identifier: PW:0001875
Parent terms: is a inborn error of amino acid metabolism pathway
Evidence codes: ISO sequence orthology

Genes annotated directly: ISO from SMPDB (30):
Abat, Acaa2, Acad8, Acadm, Acads, Acadsb, Acat1, Aldh2, Aldh6a1, Aox1, Auh, Bcat1, Bckdha, Bckdhb, Dbt, Dld, Echs1, Hibadh, Hibch, Hmgcl, Hmgcs2, Hsd17b10, Ivd, Mccc1, Mccc2,
Mcee, Mmut, Oxct1, Pcca, Pccb
